Pentose phosphate pathway - Microcella humidisoli
KEGG pathway mhum00030
Organism: Microcella humidisoli (Prokaryotes > Bacteria > Actinomycetota > Microcella)
Projected from a reference pathway through KEGG orthologs, so not all of it need apply to this organism.
Class: Metabolism > Carbohydrate metabolism

Pentose phosphate pathway (Pentose phosphate cycle) (module M00004, complete in this genome):
(1) beta-D-Glucose 6-phosphate => D-Glucono-1,5-lactone 6-phosphate. beta-D-Glucose 6-phosphate + NADP+ <=> D-Glucono-1,5-lactone 6-phosphate + NADPH + H+ (R02736, EC 1.1.1.363, 1.1.1.49). Catalysed by glucose-6-phosphate 1-dehydrogenase: zwf (NNL39_11715). Alternatively: beta-D-Glucose 6-phosphate + NAD+ <=> D-Glucono-1,5-lactone 6-phosphate + NADH + H+ (R10907, EC 1.1.1.363). Catalysed by glucose-6-phosphate 1-dehydrogenase: zwf.
(2) D-Glucono-1,5-lactone 6-phosphate => 6-Phospho-D-gluconate. D-Glucono-1,5-lactone 6-phosphate + H2O <=> 6-Phospho-D-gluconate (R02035, EC 3.1.1.31). Catalysed by 6-phosphogluconolactonase: pgl (NNL39_11725).
(3) 6-Phospho-D-gluconate => D-Ribulose 5-phosphate. 6-Phospho-D-gluconate + NADP+ <=> D-Ribulose 5-phosphate + CO2 + NADPH + H+ (R01528, EC 1.1.1.44). Catalysed by 6-phosphogluconate dehydrogenase: gndA (NNL39_02260). Alternatively: 6-Phospho-D-gluconate + NAD+ <=> D-Ribulose 5-phosphate + CO2 + NADH + H+ (R10221, EC 1.1.1.343). Catalysed by 6-phosphogluconate dehydrogenase: gndA.
(4) D-Ribulose 5-phosphate <=> D-Xylulose 5-phosphate (R01529, EC 5.1.3.1). Catalysed by ribulose-phosphate 3-epimerase: rpe (NNL39_11900).
(5) From the product of step 3: D-Ribulose 5-phosphate <=> D-Ribose 5-phosphate. D-Ribose 5-phosphate <=> D-Ribulose 5-phosphate (R01056, EC 5.3.1.6). Catalysed by ribose 5-phosphate isomerase B: NNL39_06180, NNL39_09625.
(6) D-Ribose 5-phosphate + D-Xylulose 5-phosphate <=> Sedoheptulose 7-phosphate + D-Glyceraldehyde 3-phosphate. Sedoheptulose 7-phosphate + D-Glyceraldehyde 3-phosphate <=> D-Ribose 5-phosphate + D-Xylulose 5-phosphate (R01641, EC 2.2.1.1). Catalysed by transketolase: tkt (NNL39_11700).
(7) Sedoheptulose 7-phosphate + D-Glyceraldehyde 3-phosphate <=> D-Erythrose 4-phosphate + D-Fructose 6-phosphate (R08575, EC 2.2.1.2). Catalysed by transaldolase: tal (NNL39_11705).
(8) D-Erythrose 4-phosphate + D-Xylulose 5-phosphate <=> D-Fructose 6-phosphate + D-Glyceraldehyde 3-phosphate. D-Fructose 6-phosphate + D-Glyceraldehyde 3-phosphate <=> D-Erythrose 4-phosphate + D-Xylulose 5-phosphate (R01067, EC 2.2.1.1). Catalysed by transketolase: tkt.
(9) D-Fructose 6-phosphate <=> alpha-D-Glucose 6-phosphate. alpha-D-Glucose 6-phosphate <=> D-Fructose 6-phosphate (R13199, EC 5.3.1.9). Catalysed by glucose-6-phosphate isomerase: NNL39_11710.
(10) alpha-D-Glucose 6-phosphate <=> beta-D-Glucose 6-phosphate (R02739, EC 5.3.1.9). Catalysed by glucose-6-phosphate isomerase: NNL39_11710.

Formaldehyde assimilation, ribulose monophosphate pathway (module M00345, partly present):
(1) D-Ribulose 5-phosphate + Formaldehyde <=> D-arabino-Hex-3-ulose 6-phosphate. Reaction R05338. No gene is listed for this step.
(2) D-arabino-Hex-3-ulose 6-phosphate <=> D-Fructose 6-phosphate. Reaction R05339. No gene is listed for this step.
(3) D-Fructose 6-phosphate => D-Fructose 1,6-bisphosphate. ATP + D-Fructose 6-phosphate <=> ADP + D-Fructose 1,6-bisphosphate (R00756, EC 2.7.1.11). Catalysed by 6-phosphofructokinase 2: NNL39_05935; ATP-dependent phosphofructokinase / diphosphate-dependent phosphofructokinase: NNL39_05555.
(4) D-Fructose 1,6-bisphosphate <=> D-Glyceraldehyde 3-phosphate. D-Fructose 1,6-bisphosphate <=> Glycerone phosphate + D-Glyceraldehyde 3-phosphate (R01068, EC 4.1.2.13). Catalysed by fructose-bisphosphate aldolase, class II: fbaA (NNL39_01955).

Further reactions:
  D-Ribose 5-phosphate <=> 5-Phospho-alpha-D-ribose 1-diphosphate. ATP + D-Ribose 5-phosphate <=> AMP + 5-Phospho-alpha-D-ribose 1-diphosphate (R01049, EC 2.7.6.1). Catalysed by ribose-phosphate pyrophosphokinase: NNL39_02275.
  D-Fructose 6-phosphate <=> D-Fructose 1,6-bisphosphate. Diphosphate + D-Fructose 6-phosphate <=> Orthophosphate + D-Fructose 1,6-bisphosphate (R00764, EC 2.7.1.90). Catalysed by ATP-dependent phosphofructokinase / diphosphate-dependent phosphofructokinase: NNL39_05555.
  D-Fructose 1,6-bisphosphate => D-Fructose 6-phosphate. D-Fructose 1,6-bisphosphate + H2O <=> D-Fructose 6-phosphate + Orthophosphate (R00762, EC 3.1.3.11). Catalysed by fructose-1,6-bisphosphatase II: glpX (NNL39_01950).
  alpha-D-Glucose 6-phosphate <=> beta-D-Fructose 6-phosphate (R02740, EC 5.3.1.9). Catalysed by glucose-6-phosphate isomerase: NNL39_11710.
  D-Gluconic acid => 6-Phospho-D-gluconate. ATP + D-Gluconic acid <=> ADP + 6-Phospho-D-gluconate (R01737, EC 2.7.1.12). Catalysed by gluconokinase: NNL39_02245.
  D-Ribose <=> D-Ribose 5-phosphate. ATP + D-Ribose <=> ADP + D-Ribose 5-phosphate (R01051, EC 2.7.1.15). Catalysed by ribokinase: NNL39_08745.
  alpha-D-Ribose 1-phosphate <=> D-Ribose 5-phosphate (R01057, EC 5.4.2.2). Catalysed by phosphoglucomutase: pgm (NNL39_06095).
  2-Deoxy-D-ribose 5-phosphate <=> D-Glyceraldehyde 3-phosphate. 2-Deoxy-D-ribose 5-phosphate <=> D-Glyceraldehyde 3-phosphate + Acetaldehyde (R01066, EC 4.1.2.4). Catalysed by deoxyribose-phosphate aldolase: deoC (NNL39_12820).
  Deoxyribose <=> 2-Deoxy-D-ribose 5-phosphate. 2-Deoxy-D-ribose 5-phosphate + ADP <=> Deoxyribose + ATP (R02750, EC 2.7.1.15). Catalysed by ribokinase: NNL39_08745.

Modules complete in this genome:
  Pentose phosphate pathway (Pentose phosphate cycle) (M00004)
  PRPP biosynthesis, ribose-5P => PRPP (M00005)
  Pentose phosphate pathway, oxidative phase, glucose-6P => ribulose-5P (M00006)
  Pentose phosphate pathway, non-oxidative phase, fructose-6P => ribose-5P (M00007)
